Anaplerotic Reactions in Andreprevotia chitinilytica DSM 18519
Subsystem of EMBL GEMs Andreprevotia chitinilytica DSM 18519, a genome-scale metabolic model of Andreprevotia chitinilytica DSM 18519. It holds 5 reactions and 5 genes.
The model file names no subsystems; reactions are grouped by the subsystem or pathway that their identifiers have in BiGG, VMH, KEGG or MetaCyc, so a group may be only a fragment of its pathway.

- Isocitrate → Glyoxylate + Succinate in the cytosol. Isocitrate lyase (EC 4.1.3.1), encoded by WP_035059720.1.
- L-Malate + NADP+ → CO2 + NADPH + Pyruvate in the cytosol. Malic enzyme (NADP) (EC 1.1.1.40), encoded by WP_035056748.1.
- H2O + Diphosphate → H+ + 2 Phosphate in the cytosol. Inorganic diphosphatase (EC 3.6.1.1), encoded by WP_035051506.1 or WP_035053347.1.
- H2O + Inorganic triphosphate → H+ + Phosphate + Diphosphate in the cytosol. Inorganic triphosphatase (EC 3.6.1.25), encoded by WP_035051506.1.
- CO2 + H2O + Phosphoenolpyruvate → H+ + Oxaloacetate + Phosphate in the cytosol. Phosphoenolpyruvate carboxylase (EC 4.1.1.31), encoded by WP_035055942.1.